RNA processing > pre-mRNA splicing > U2-type-intron-specific major spliceosome
Daucus carota, MapMan bin assignment (PLAZA 5.0)

Identifier: 16.2.1
Parent bin: RNA processing > pre-mRNA splicing
Child terms with annotated genes: RNA processing > pre-mRNA splicing > U2-type-intron-specific major spliceosome > U1 small nuclear ribonucleoprotein particle (snRNP) (18); RNA processing > pre-mRNA splicing > U2-type-intron-specific major spliceosome > U2 small nuclear ribonucleoprotein particle (snRNP) (35); RNA processing > pre-mRNA splicing > U2-type-intron-specific major spliceosome > U4/U6 small nuclear ribonucleoprotein particle (snRNP) (5); RNA processing > pre-mRNA splicing > U2-type-intron-specific major spliceosome > U5 small nuclear ribonucleoprotein particle (snRNP) (7); RNA processing > pre-mRNA splicing > U2-type-intron-specific major spliceosome > U4/U6 U5 small nuclear ribonucleoprotein particle (snRNP) (2)

RNA processing > pre-mRNA splicing > U2-type-intron-specific major spliceosome > U1 small nuclear ribonucleoprotein particle (snRNP) (18):
DCAR_004686 DCAR_004690 DCAR_004701 DCAR_006599 DCAR_007018 DCAR_007909 DCAR_012430 DCAR_014622 DCAR_016032 DCAR_016163 DCAR_017262 DCAR_018112 DCAR_020063 DCAR_024143 DCAR_025922 DCAR_026543 DCAR_028524 DCAR_030003

RNA processing > pre-mRNA splicing > U2-type-intron-specific major spliceosome > U2 small nuclear ribonucleoprotein particle (snRNP) (35):
- DCAR_001736
- DCAR_002946
- DCAR_004112
- DCAR_004512
- DCAR_004968
- DCAR_005705
- DCAR_006843
- DCAR_007368
- DCAR_007369
- DCAR_008506
- DCAR_009017
- DCAR_009360
- DCAR_009362
- DCAR_014060
- DCAR_015231
- DCAR_015481
- DCAR_017245
- DCAR_017463
- DCAR_017867
- DCAR_018691
- DCAR_019162
- DCAR_020780
- DCAR_020804
- DCAR_021388
- DCAR_024259
- DCAR_024485
- DCAR_025927
- DCAR_025929
- DCAR_025996
- DCAR_026292
- DCAR_026599
- DCAR_026768
- DCAR_027864
- DCAR_028095
- DCAR_028101

RNA processing > pre-mRNA splicing > U2-type-intron-specific major spliceosome > U4/U6 small nuclear ribonucleoprotein particle (snRNP) (5):
- DCAR_031095
- DCAR_027104
- DCAR_011328
- DCAR_025614
- DCAR_014011

RNA processing > pre-mRNA splicing > U2-type-intron-specific major spliceosome > U5 small nuclear ribonucleoprotein particle (snRNP) (7):
DCAR_002588, DCAR_005453, DCAR_014922, DCAR_021237, DCAR_022311, DCAR_025515, DCAR_030344

RNA processing > pre-mRNA splicing > U2-type-intron-specific major spliceosome > U4/U6 U5 small nuclear ribonucleoprotein particle (snRNP) (2):
DCAR_005416, DCAR_008620
